L-arginine biosynthesis in Pigmentiphaga aceris

Class: Amino-acid biosynthesis. Proteins placed by automatic annotation (unreviewed entries).

Sub-pathway: N(2)-acetyl-L-ornithine from L-glutamate
Step 1 of 4: amino-acid N-acetyltransferase (EC 2.3.1.1). Genes: argA (FXN63_15235, A0A5C0B1M3)
  L-glutamate + acetyl-CoA = N-acetyl-L-glutamate + CoA + H(+) [RHEA:24292]
Step 1 of 4: amino-acid N-acetyltransferase (EC 2.3.1.1); glutamate N-acetyltransferase (EC 2.3.1.35). Genes: argJ (FXN63_23295, A0A5C0B2C2)
  L-glutamate + acetyl-CoA = N-acetyl-L-glutamate + CoA + H(+) [RHEA:24292]
  N(2)-acetyl-L-ornithine + L-glutamate = N-acetyl-L-glutamate + L-ornithine [RHEA:15349]
Step 2 of 4: acetylglutamate kinase (EC 2.7.2.8). Genes: argB (FXN63_02630, A0A5C0AVB1)
  N-acetyl-L-glutamate + ATP = N-acetyl-L-glutamyl 5-phosphate + ADP [RHEA:14629]
Step 3 of 4: N-acetyl-gamma-glutamyl-phosphate reductase (EC 1.2.1.38). Genes: argC (FXN63_13605, A0A5C0AWC9), argC (FXN63_04030, A0A5C0AXK5)
  N-acetyl-L-glutamate 5-semialdehyde + phosphate + NADP(+) = N-acetyl-L-glutamyl 5-phosphate + NADPH + H(+) [RHEA:21588]
Step 4 of 4: acetylornithine transaminase (EC 2.6.1.11). Genes: argD (FXN63_16795, A0A5C0AY58), argD (FXN63_19260, A0A5C0AZ82)
  N(2)-acetyl-L-ornithine + 2-oxoglutarate = N-acetyl-L-glutamate 5-semialdehyde + L-glutamate [RHEA:18049]

Sub-pathway: carbamoyl phosphate from bicarbonate
Step 1 of 1: carbamoyl-phosphate synthase (glutamine-hydrolyzing) (EC 6.3.5.5). Genes: carA (FXN63_06560, A0A5C0AT80)
  hydrogencarbonate + L-glutamine + 2 ATP + H2O = carbamoyl phosphate + L-glutamate + 2 ADP + phosphate + 2 H(+) [RHEA:18633]
  L-glutamine + H2O = L-glutamate + NH4(+) [RHEA:15889]
Step 1 of 1: carbamoyl-phosphate synthase (glutamine-hydrolyzing) (EC 6.3.5.5); carbamoyl-phosphate synthase (ammonia) (EC 6.3.4.16). Genes: carB (FXN63_06565, A0A5C0AXI2)
  hydrogencarbonate + L-glutamine + 2 ATP + H2O = carbamoyl phosphate + L-glutamate + 2 ADP + phosphate + 2 H(+) [RHEA:18633]
  hydrogencarbonate + NH4(+) + 2 ATP = carbamoyl phosphate + 2 ADP + phosphate + 2 H(+) [RHEA:18029]

Sub-pathway: L-arginine from L-ornithine and carbamoyl phosphate
Step 1 of 3: ornithine carbamoyltransferase (EC 2.1.3.3). Genes: argF (FXN63_16800, A0A5C0AXX7)
  carbamoyl phosphate + L-ornithine = L-citrulline + phosphate + H(+) [RHEA:19513]
Step 2 of 3: argininosuccinate synthase (EC 6.3.4.5). Genes: argG (FXN63_20460, A0A5C0B5V9)
  L-citrulline + L-aspartate + ATP = 2-(N(omega)-L-arginino)succinate + AMP + diphosphate + H(+) [RHEA:10932]
Step 3 of 3: argininosuccinate lyase (EC 4.3.2.1). Genes: argH (FXN63_18300, A0A5C0AYS0), FXN63_08665 (A0A5C0AZX1), argH (FXN63_22895, A0A5C0B179), argH (FXN63_24080, A0A5C0B4G7)
  2-(N(omega)-L-arginino)succinate = fumarate + L-arginine [RHEA:24020]
